Organism: Sulfurovum NBC37-1, genome GCF_000010345.1 (Campylobacterota); 1 of 6 orthologous groups of one pathway present.

- ChiX, Type X secretion system peptidoglycan hydrolase component ChiX (COG6078): SUN_RS02250 (WP_011980128.1, 212 aa)
Not found in this genome: ChiW (COG6077), ChiY (COG6079), ChiZ (COG6080), LydA (COG6081), ZliS (COG3926)

Pathway or system: Type X secretion system.
